Protein lipoylation via exogenous pathway in Pseudozyma hubeiensis SY62

Class: Protein modification. Proteins placed by automatic annotation (unreviewed entries).

Other members. Genes: PHSY_006760 (R9PCR7)
